N(7)-methylguanine-tRNA biosynthesis in Pseudomonas duriflava

Class: tRNA modification. Proteins placed by automatic annotation (unreviewed entries).

Member: tRNA (guanine(46)-N(7))-methyltransferase (EC 2.1.1.33). Genes: trmB (IQ22_00088, A0A562QNS6)
  guanosine(46) in tRNA + S-adenosyl-L-methionine = N(7)-methylguanosine(46) in tRNA + S-adenosyl-L-homocysteine [RHEA:42708]
